Clusters of the STRING functional association network
Organism: Alistipes shahii WAL 8301

Mixed, incl. LytTR DNA-binding domain, and Histidine kinase: AL1_00570, AL1_00580, AL1_04870, AL1_04880, AL1_05490, AL1_05500, AL1_05510, AL1_06230, AL1_06240, AL1_06250, AL1_11310, AL1_11320, AL1_12420, AL1_12430, AL1_21050, AL1_24510, AL1_28390, AL1_28400, AL1_28410, AL1_30180
LytTR DNA-binding domain, and Histidine kinase: AL1_00570, AL1_00580, AL1_05490, AL1_05500, AL1_05510, AL1_11310, AL1_11320, AL1_12420, AL1_12430, AL1_21050, AL1_30180
Histidine kinase, and LytTR DNA-binding domain: AL1_00570, AL1_00580, AL1_05500, AL1_05510, AL1_12420, AL1_12430
Mixed, incl. Cobalamin metabolic process, and YidE/YbjL duplication: AL1_06230, AL1_06240, AL1_06250, AL1_28390, AL1_28400, AL1_28410
Mixed, incl. RNA-directed DNA polymerase activity, and Viral process: AL1_01250, AL1_01280, AL1_01290, AL1_01300, AL1_01320, AL1_01330, AL1_01340, AL1_01350, AL1_01360, AL1_01370, AL1_01380, AL1_01390, AL1_01410, AL1_01420, AL1_01430, AL1_01440, AL1_01450, AL1_01460, AL1_01470, AL1_01480, AL1_01510, AL1_01520, AL1_01530, AL1_01540, AL1_01550, AL1_01560, AL1_01570, AL1_01580, AL1_01590, AL1_01600, AL1_03430, AL1_09980, AL1_10320, AL1_12190, AL1_13130, AL1_27550, AL1_29310, AL1_29320
Mixed, incl. RNA-directed DNA polymerase activity, and Viral process: AL1_01250, AL1_01280, AL1_01290, AL1_01300, AL1_01320, AL1_01330, AL1_01340, AL1_01350, AL1_01360, AL1_01370, AL1_01380, AL1_01390, AL1_01410, AL1_01420, AL1_01430, AL1_01440, AL1_01450, AL1_01460, AL1_01470, AL1_01480, AL1_01510, AL1_01520, AL1_01530, AL1_01540, AL1_01550, AL1_01560, AL1_01570, AL1_01580, AL1_01590, AL1_01600, AL1_03430, AL1_12190, AL1_27550
Mixed, incl. RNA-directed DNA polymerase activity, and Viral process: AL1_01250, AL1_01280, AL1_01290, AL1_01300, AL1_01320, AL1_01330, AL1_01340, AL1_01350, AL1_01360, AL1_01370, AL1_01380, AL1_01390, AL1_01410, AL1_01420, AL1_01430, AL1_01440, AL1_01450, AL1_01460, AL1_01470, AL1_01480, AL1_03430, AL1_12190, AL1_27550
Mixed, incl. Viral process, and Amidase activity: AL1_01330, AL1_01340, AL1_01350, AL1_01360, AL1_01370, AL1_01380, AL1_01390, AL1_01410, AL1_01420, AL1_01430, AL1_01440, AL1_01450, AL1_01460, AL1_01470, AL1_01480
Uncharacterized: AL1_01420, AL1_01430, AL1_01440, AL1_01450, AL1_01460, AL1_01470, AL1_01480
Mixed, incl. Cell adhesion, and Amidase activity: AL1_01350, AL1_01360, AL1_01370, AL1_01380, AL1_01390
RNA-directed DNA polymerase, and Bacteriophage holin family: AL1_01250, AL1_01280, AL1_01290, AL1_01300, AL1_01320, AL1_03430, AL1_12190, AL1_27550
Mixed, incl. Archaeophage PsiM2, terminase large subunit, and Transposase activity: AL1_01510, AL1_01520, AL1_01530, AL1_01540, AL1_01550, AL1_01560, AL1_01570, AL1_01580
Mostly uncharacterized, incl. Antirestriction, ArdC, and Protein of unknown function DUF2958: AL1_08520, AL1_08530, AL1_08540, AL1_08550, AL1_08560, AL1_08570, AL1_08580, AL1_08590, AL1_08600, AL1_08610, AL1_08620, AL1_12210, AL1_12220, AL1_12230, AL1_12240, AL1_12250
Mostly uncharacterized, incl. Antirestriction, ArdC: AL1_08520, AL1_08530, AL1_08540, AL1_08550, AL1_08560, AL1_08570, AL1_08580, AL1_08590, AL1_08600, AL1_08610, AL1_08620
Uncharacterized: AL1_08570, AL1_08580, AL1_08590, AL1_08600, AL1_08610, AL1_08620
Mixed, incl. HRDC domain, and Mismatch repair: AL1_12980, AL1_13350, AL1_14160, mutL, AL1_27330, AL1_30160, AL1_31370
Mixed, incl. Protein of unknown function DUF2958, and Protein of unknown function (DUF3408): AL1_12210, AL1_12220, AL1_12230, AL1_12240, AL1_12250
Mixed, incl. LexA-like, and BRO N-terminal domain: AL1_01850, AL1_01860, AL1_12710, AL1_12720, AL1_17420
Uncharacterized: AL1_20390, AL1_20400, AL1_20410, AL1_20420, AL1_20430, AL1_20440
Uncharacterized: AL1_20450, AL1_20460, AL1_20470, AL1_20480, AL1_20490
Mixed, incl. Methyltransferase type 11, and Vicinal oxygen chelate (VOC) domain: AL1_09400, AL1_09410, AL1_09420, AL1_09430, AL1_09440
Mixed, incl. Queuosine metabolic process, and Pseudouridine synthesis: AL1_04810, AL1_15040, tgt, AL1_15070, AL1_15090, AL1_15100, rbfA, AL1_17240, topA, AL1_17260, queA, truB, uppP, AL1_17310, AL1_17320, queA-2, AL1_25650
Mixed, incl. tRNA pseudouridine synthesis, and Ribosomal small subunit binding: AL1_04810, rbfA, truB, uppP, AL1_17310, AL1_17320
Queuosine metabolic process, and PASTA domain: AL1_15040, tgt, AL1_15070, AL1_15090, AL1_15100, queA, queA-2, AL1_25650
Mixed, incl. Phosphorelay signal transduction system, and ATP-dependent peptidase activity: AL1_00100, AL1_00190, AL1_01970, AL1_01980, AL1_02420, AL1_03020, msrA, AL1_04700, AL1_04890, AL1_06870, AL1_08140, AL1_10370, AL1_10460, AL1_10470, AL1_11940, AL1_12330, AL1_12950, AL1_13280, AL1_13750, AL1_14150, AL1_14840, AL1_14900, AL1_15430, AL1_15770, polA, AL1_16220, AL1_16960, AL1_17460, AL1_17470, AL1_18730, AL1_18960, AL1_20090, AL1_20140, clpB, AL1_22390, groL, AL1_23310, AL1_23360, AL1_23370, AL1_24240, clpP, clpX, dnaJ, AL1_26550, AL1_27510, AL1_27700, ftsH, AL1_29670, AL1_29680, AL1_29690, AL1_29700, lon, AL1_29800, AL1_30120, zupT, AL1_32740
Mixed, incl. Phosphorelay signal transduction system, and ATP-dependent peptidase activity: AL1_00190, AL1_01970, AL1_01980, AL1_02420, AL1_03020, msrA, AL1_06870, AL1_08140, AL1_10370, AL1_12950, AL1_13280, AL1_13750, AL1_14150, AL1_14840, AL1_14900, AL1_15430, AL1_15770, polA, AL1_16220, AL1_17460, AL1_17470, AL1_20090, clpB, AL1_22390, groL, AL1_23310, AL1_24240, clpP, clpX, dnaJ, AL1_26550, AL1_27510, ftsH, AL1_29670, AL1_29680, AL1_29690, AL1_29700, lon, AL1_29800, AL1_30120, AL1_32740
Phosphorelay signal transduction system: AL1_00190, AL1_01970, AL1_01980, AL1_08140, AL1_10370, AL1_13280, AL1_13750, AL1_14150, AL1_14840, AL1_14900, AL1_15770, AL1_16220, AL1_17460, AL1_17470, AL1_20090, AL1_23310, AL1_24240, AL1_27510, AL1_29800, AL1_30120, AL1_32740
Histidine kinase domain, and Two-component regulatory system: AL1_00190, AL1_01970, AL1_01980, AL1_08140, AL1_10370, AL1_13280, AL1_13750, AL1_14150, AL1_15770, AL1_16220, AL1_20090, AL1_23310, AL1_24240, AL1_27510, AL1_29800, AL1_32740
Y_Y_Y domain, and PAS domain superfamily: AL1_00190, AL1_01970, AL1_01980, AL1_13280, AL1_13750, AL1_15770, AL1_16220, AL1_23310, AL1_29800, AL1_32740
Two component regulator propeller, and PAS domain superfamily: AL1_00190, AL1_13280, AL1_13750, AL1_29800, AL1_32740
Mixed, incl. ATP-dependent peptidase activity, and Chaperone: AL1_02420, AL1_03020, msrA, AL1_06870, AL1_12950, AL1_15430, polA, clpB, AL1_22390, groL, clpP, clpX, dnaJ, AL1_26550, ftsH, lon
ATP-dependent peptidase activity, and Chaperone: AL1_12950, AL1_15430, clpB, groL, clpP, clpX, dnaJ, AL1_26550, ftsH, lon
ATP-dependent peptidase activity, and Unfolded protein binding: groL, dnaJ, AL1_26550, ftsH, lon
Redox-active center, and Protein repair: AL1_02420, AL1_03020, msrA, AL1_06870, polA, AL1_22390
Mixed, incl. Heavy metal-associated domain superfamily, and Superoxide dismutase activity: AL1_00100, AL1_04700, AL1_04890, AL1_10460, AL1_10470, AL1_11940, AL1_12330, AL1_16960, AL1_18730, AL1_18960, AL1_20140, AL1_23360, AL1_23370, AL1_27700, zupT
Mixed, incl. Lactate metabolic process, and Superoxide dismutase activity: AL1_04700, AL1_11940, AL1_16960, AL1_18960, AL1_20140
Heavy metal-associated domain superfamily, and Cation efflux family: AL1_04890, AL1_10460, AL1_10470, AL1_18730, AL1_27700
Mixed, incl. NADH dehydrogenase activity, and Peptidase M16, C-terminal: AL1_00930, kduI, AL1_05030, AL1_05040, AL1_06530, AL1_06920, acpP, AL1_13410, AL1_13420, AL1_13560, AL1_16650, AL1_16970, nuoA, nuoB, nuoD, nuoH, AL1_23440, nuoK, AL1_23460, AL1_23470, AL1_25970, AL1_25980, AL1_25990, AL1_26000, AL1_26220, AL1_27770, AL1_27780, AL1_27790, AL1_27800
Mixed, incl. NADH dehydrogenase activity, and Peptidase M16, C-terminal: AL1_05030, AL1_05040, AL1_06530, AL1_06920, acpP, AL1_13410, AL1_13420, AL1_13560, AL1_16650, AL1_16970, nuoA, nuoB, nuoD, nuoH, AL1_23440, nuoK, AL1_23460, AL1_23470, AL1_25970, AL1_25980, AL1_25990, AL1_26000, AL1_26220
NADH dehydrogenase activity, and 4Fe-4S binding domain: AL1_06530, AL1_06920, acpP, AL1_13560, nuoA, nuoB, nuoD, nuoH, AL1_23440, nuoK, AL1_23460, AL1_23470, AL1_25970, AL1_25980, AL1_25990, AL1_26000, AL1_26220
